L-lysine biosynthesis via DAP pathway in Sphingomonas turrisvirgatae

Class: Amino-acid biosynthesis. Proteins placed by automatic annotation (unreviewed entries).

Sub-pathway: (S)-tetrahydrodipicolinate from L-aspartate
Step 1 of 4: aspartate kinase (EC 2.7.2.4). Genes: BFL28_15190 (A0A1E3LWL2)
  L-aspartate + ATP = 4-phospho-L-aspartate + ADP [RHEA:23776]
Step 2 of 4: aspartate-semialdehyde dehydrogenase (EC 1.2.1.11). Genes: asd (BFL28_14565, A0A1E3LZX2)
  L-aspartate 4-semialdehyde + phosphate + NADP(+) = 4-phospho-L-aspartate + NADPH + H(+) [RHEA:24284]
Step 3 of 4: 4-hydroxy-tetrahydrodipicolinate synthase (EC 4.3.3.7). Genes: dapA (BFL28_14330, A0A1E3LZT8)
  L-aspartate 4-semialdehyde + pyruvate = (2S,4S)-4-hydroxy-2,3,4,5-tetrahydrodipicolinate + H2O + H(+) [RHEA:34171]
Step 4 of 4: 4-hydroxy-tetrahydrodipicolinate reductase (EC 1.17.1.8). Genes: dapB (BFL28_09760, A0A1E3M3J0)
  (S)-2,3,4,5-tetrahydrodipicolinate + NADP(+) + H2O = (2S,4S)-4-hydroxy-2,3,4,5-tetrahydrodipicolinate + NADPH + H(+) [RHEA:35331]
  (S)-2,3,4,5-tetrahydrodipicolinate + NAD(+) + H2O = (2S,4S)-4-hydroxy-2,3,4,5-tetrahydrodipicolinate + NADH + H(+) [RHEA:35323]

Sub-pathway: LL-2,6-diaminopimelate from (S)-tetrahydrodipicolinate (succinylase route)
Step 1 of 3: 2,3,4,5-tetrahydropyridine-2,6-dicarboxylate N-succinyltransferase (EC 2.3.1.117). Genes: dapD (BFL28_18570, A0A1E3LUA6)
  (S)-2,3,4,5-tetrahydrodipicolinate + succinyl-CoA + H2O = (S)-2-succinylamino-6-oxoheptanedioate + CoA [RHEA:17325]
Step 3 of 3: succinyl-diaminopimelate desuccinylase (EC 3.5.1.18). Genes: dapE (BFL28_09955, A0A1E3M2V9)
  N-succinyl-(2S,6S)-2,6-diaminopimelate + H2O = (2S,6S)-2,6-diaminopimelate + succinate [RHEA:22608]

Sub-pathway: DL-2,6-diaminopimelate from LL-2,6-diaminopimelate
Step 1 of 1: diaminopimelate epimerase (EC 5.1.1.7). Genes: dapF (BFL28_08590, A0A1E3M113)
  (2S,6S)-2,6-diaminopimelate = meso-2,6-diaminopimelate [RHEA:15393]

Sub-pathway: L-lysine from DL-2,6-diaminopimelate
Step 1 of 1: diaminopimelate decarboxylase (EC 4.1.1.20). Genes: lysA (BFL28_16870, A0A1E3LXV4)
  meso-2,6-diaminopimelate + H(+) = L-lysine + CO2 [RHEA:15101]
